IMP biosynthesis via salvage pathway in Triatoma infestans

Class: Purine metabolism. Proteins placed by automatic annotation (unreviewed entries).

Sub-pathway: IMP from AMP
Step 1 of 1: AMP deaminase (EC 3.5.4.6). Genes: A0A023FAY0
  AMP + H2O + H(+) = IMP + NH4(+) [RHEA:14777]
